A KEGG organism pathway
Organism: Abyssicoccus albus (Prokaryotes > Bacteria > Bacilli > Abyssicoccus)
Genes are placed on KEGG's reference pathway by orthology. The organism may not use every step.

Reaction sequence 1 (genes listed for only part of it)
(1) Phosphoenolpyruvate + D-Erythrose 4-phosphate => 2-Dehydro-3-deoxy-D-arabino-heptonate 7-phosphate. Phosphoenolpyruvate + D-Erythrose 4-phosphate + H2O <=> 2-Dehydro-3-deoxy-D-arabino-heptonate 7-phosphate + Orthophosphate (R01826, EC 2.5.1.54). Catalysed by 3-deoxy-7-phosphoheptulonate synthase / chorismate mutase: BVH56_06000.
(2) 2-Dehydro-3-deoxy-D-arabino-heptonate 7-phosphate => 3-Dehydroquinate. 2-Dehydro-3-deoxy-D-arabino-heptonate 7-phosphate <=> 3-Dehydroquinate + Orthophosphate (R03083, EC 4.2.3.4). Catalysed by 3-dehydroquinate synthase: BVH56_04085.
(3) 3-Dehydroquinate <=> 3-Dehydroshikimate. 3-Dehydroquinate <=> 3-Dehydroshikimate + H2O (R03084, EC 4.2.1.10). Catalysed by 3-dehydroquinate dehydratase I: BVH56_06860.
(4) 3-Dehydroshikimate <=> Shikimate. Reaction R02413. No gene is listed for this step.
(5) Shikimate => Shikimate 3-phosphate. Reaction R02412. No gene is listed for this step.
(6) Shikimate 3-phosphate <=> 5-O-(1-Carboxyvinyl)-3-phosphoshikimate. Phosphoenolpyruvate + Shikimate 3-phosphate <=> Orthophosphate + 5-O-(1-Carboxyvinyl)-3-phosphoshikimate (R03460, EC 2.5.1.19). Catalysed by 3-phosphoshikimate 1-carboxyvinyltransferase: BVH56_04090.
(7) 5-O-(1-Carboxyvinyl)-3-phosphoshikimate => Chorismate. 5-O-(1-Carboxyvinyl)-3-phosphoshikimate <=> Chorismate + Orthophosphate (R01714, EC 4.2.3.5). Catalysed by chorismate synthase: BVH56_04080.

Further reactions
- Chorismate <=> Prephenate (R01715, EC 5.4.99.5). Catalysed by 3-deoxy-7-phosphoheptulonate synthase / chorismate mutase: BVH56_06000.
- Phenylpyruvate <=> L-Phenylalanine. L-Phenylalanine + 2-Oxoglutarate <=> Phenylpyruvate + L-Glutamate (R00694, EC 2.6.1.1). Catalysed by aspartate aminotransferase: BVH56_04160.
- 3-(4-Hydroxyphenyl)pyruvate <=> L-Tyrosine. L-Tyrosine + 2-Oxoglutarate <=> 3-(4-Hydroxyphenyl)pyruvate + L-Glutamate (R00734, EC 2.6.1.1). Catalysed by aspartate aminotransferase: BVH56_04160.

This pathway is Phenylalanine, tyrosine and tryptophan biosynthesis - Abyssicoccus albus.
KEGG pathway sbac00400
Class: Metabolism > Amino acid metabolism
